Pathway: Aminoacyl-tRNA biosynthesis - Sporolactobacillus terrae
KEGG pathway stea00970
Organism: Sporolactobacillus terrae (Prokaryotes > Bacteria > Bacilli > Sporolactobacillus)
Genes are placed on KEGG's reference pathway by orthology. The organism may not use every step.
Class: Genetic Information Processing > Translation

[Reactions]
- L-Tyrosine => L-Tyrosyl-tRNA(Tyr). ATP + L-Tyrosine + tRNA(Tyr) <=> AMP + Diphosphate + L-Tyrosyl-tRNA(Tyr) (R02918, EC 6.1.1.1). Catalysed by tyrosyl-tRNA synthetase: C0679_05955.
- L-Alanine => L-Alanyl-tRNA. ATP + L-Alanine + tRNA(Ala) <=> AMP + Diphosphate + L-Alanyl-tRNA (R03038, EC 6.1.1.7). Catalysed by alanyl-tRNA synthetase: C0679_09690.
- L-Arginine => L-Arginyl-tRNA(Arg). ATP + L-Arginine + tRNA(Arg) <=> AMP + Diphosphate + L-Arginyl-tRNA(Arg) (R03646, EC 6.1.1.19). Catalysed by arginyl-tRNA synthetase: C0679_14335.
- L-Asparagine => L-Asparaginyl-tRNA(Asn). ATP + L-Asparagine + tRNA(Asn) <=> AMP + Diphosphate + L-Asparaginyl-tRNA(Asn) (R03648, EC 6.1.1.22). Catalysed by asparaginyl-tRNA synthetase: asnC (C0679_07895).
- L-Asparaginyl-tRNA(Asn) => L-Aspartyl-tRNA(Asn). L-Asparaginyl-tRNA(Asn) + L-Glutamate + Orthophosphate + ADP <=> L-Aspartyl-tRNA(Asn) + L-Glutamine + ATP + H2O (R04212, EC 6.3.5.6). Catalysed by aspartyl-tRNA(Asn)/glutamyl-tRNA(Gln) amidotransferase subunit A: gatA (C0679_12880); aspartyl-tRNA(Asn)/glutamyl-tRNA(Gln) amidotransferase subunit B: C0679_12875; aspartyl-tRNA(Asn)/glutamyl-tRNA(Gln) amidotransferase subunit C: C0679_12885.
- L-Cysteine => L-Cysteinyl-tRNA(Cys). ATP + L-Cysteine + tRNA(Cys) <=> AMP + Diphosphate + L-Cysteinyl-tRNA(Cys) (R03650, EC 6.1.1.16). Catalysed by cysteinyl-tRNA synthetase: C0679_00560.
- L-Glutamate => L-Glutamyl-tRNA(Gln). ATP + L-Glutamate + tRNA(Gln) <=> AMP + Diphosphate + L-Glutamyl-tRNA(Gln) (R03651, EC 6.1.1.24). Catalysed by nondiscriminating glutamyl-tRNA synthetase: C0679_00545.
- Glutaminyl-tRNA => L-Glutamyl-tRNA(Gln). Glutaminyl-tRNA + L-Glutamate + Orthophosphate + ADP <=> L-Glutamyl-tRNA(Gln) + L-Glutamine + ATP + H2O (R03905, EC 6.3.5.7). Catalysed by aspartyl-tRNA(Asn)/glutamyl-tRNA(Gln) amidotransferase subunit A: gatA; aspartyl-tRNA(Asn)/glutamyl-tRNA(Gln) amidotransferase subunit B: C0679_12875; aspartyl-tRNA(Asn)/glutamyl-tRNA(Gln) amidotransferase subunit C: C0679_12885.
- Glycine => Glycyl-tRNA(Gly). ATP + Glycine + tRNA(Gly) <=> AMP + Diphosphate + Glycyl-tRNA(Gly) (R03654, EC 6.1.1.14). Catalysed by glycyl-tRNA synthetase: C0679_15600.
- L-Histidine => L-Histidyl-tRNA(His). ATP + L-Histidine + tRNA(His) <=> AMP + Diphosphate + L-Histidyl-tRNA(His) (R03655, EC 6.1.1.21). Catalysed by histidyl-tRNA synthetase: C0679_09810.
- L-Isoleucine => L-Isoleucyl-tRNA(Ile). ATP + L-Isoleucine + tRNA(Ile) <=> AMP + Diphosphate + L-Isoleucyl-tRNA(Ile) (R03656, EC 6.1.1.5). Catalysed by isoleucyl-tRNA synthetase: C0679_06380.
- L-Leucine => L-Leucyl-tRNA. ATP + L-Leucine + tRNA(Leu) <=> AMP + Diphosphate + L-Leucyl-tRNA (R03657, EC 6.1.1.4). Catalysed by leucyl-tRNA synthetase: C0679_10690.
- L-Lysine => L-Lysyl-tRNA. ATP + L-Lysine + tRNA(Lys) <=> AMP + Diphosphate + L-Lysyl-tRNA (R03658, EC 6.1.1.6). Catalysed by lysyl-tRNA synthetase, class II: lysS (C0679_00455).
- L-Methionine => L-Methionyl-tRNA. ATP + L-Methionine + tRNA(Met) <=> AMP + Diphosphate + L-Methionyl-tRNA (R03659, EC 6.1.1.10). Catalysed by methionyl-tRNA synthetase: C0679_00275, C0679_03600.
- L-Methionyl-tRNA + 10-Formyltetrahydrofolate <=> Tetrahydrofolate + N-Formylmethionyl-tRNA (R03940, EC 2.1.2.9). Catalysed by methionyl-tRNA formyltransferase: C0679_06510.
- L-Phenylalanine => L-Phenylalanyl-tRNA(Phe). ATP + L-Phenylalanine + tRNA(Phe) <=> AMP + Diphosphate + L-Phenylalanyl-tRNA(Phe) (R03660, EC 6.1.1.20). Catalysed by phenylalanyl-tRNA synthetase alpha chain: C0679_10305; phenylalanyl-tRNA synthetase beta chain: C0679_10300.
- L-Proline => L-Prolyl-tRNA(Pro). ATP + L-Proline + tRNA(Pro) <=> AMP + Diphosphate + L-Prolyl-tRNA(Pro) (R03661, EC 6.1.1.15). Catalysed by prolyl-tRNA synthetase: C0679_06895.
- L-Serine => L-Seryl-tRNA(Ser). ATP + L-Serine + tRNA(Ser) <=> AMP + Diphosphate + L-Seryl-tRNA(Ser) (R03662, EC 6.1.1.11). Catalysed by seryl-tRNA synthetase: C0679_00060.
- L-Threonine => L-Threonyl-tRNA(Thr). ATP + L-Threonine + tRNA(Thr) <=> AMP + Diphosphate + L-Threonyl-tRNA(Thr) (R03663, EC 6.1.1.3). Catalysed by threonyl-tRNA synthetase: C0679_11345.
- L-Tryptophan => L-Tryptophanyl-tRNA(Trp). ATP + L-Tryptophan + tRNA(Trp) <=> AMP + Diphosphate + L-Tryptophanyl-tRNA(Trp) (R03664, EC 6.1.1.2). Catalysed by tryptophanyl-tRNA synthetase: trpS (C0679_05710).
- L-Valine => L-Valyl-tRNA(Val). ATP + L-Valine + tRNA(Val) <=> AMP + Diphosphate + L-Valyl-tRNA(Val) (R03665, EC 6.1.1.9). Catalysed by valyl-tRNA synthetase: C0679_10000.
- L-Aspartate => L-Aspartyl-tRNA(Asp). tRNA(Asp) + L-Aspartate + ATP <=> L-Aspartyl-tRNA(Asp) + Diphosphate + AMP (R05577, EC 6.1.1.12). Catalysed by aspartyl-tRNA synthetase: C0679_09805.
- L-Glutamate => L-Glutamyl-tRNA(Glu). tRNA(Glu) + L-Glutamate + ATP <=> L-Glutamyl-tRNA(Glu) + Diphosphate + AMP (R05578, EC 6.1.1.24). Catalysed by nondiscriminating glutamyl-tRNA synthetase: C0679_00545.
- L-Serine => L-Seryl-tRNA(Sec). ATP + L-Serine + tRNA(Sec) <=> AMP + Diphosphate + L-Seryl-tRNA(Sec) (R08218, EC 6.1.1.11). Catalysed by seryl-tRNA synthetase: C0679_00060.

[Other genes on the map]
- C0679_00510: tRNA-Ala [K14218]
- C0679_01060: tRNA-Ala [K14218]
- C0679_03495: tRNA-Ala [K14218]
- C0679_05450: tRNA-Ala [K14218]
- C0679_11720: tRNA-Ala [K14218]
- C0679_00075: tRNA-Arg [K14219]
- C0679_00500: tRNA-Arg [K14219]
- C0679_04780: tRNA-Arg [K14219]
- C0679_10140: tRNA-Arg [K14219]
- C0679_13640: tRNA-Arg [K14219]
- C0679_00905: tRNA-Asn [K14220]
- C0679_09300: tRNA-Asn [K14220]
- C0679_13680: tRNA-Asn [K14220]
- C0679_11675: tRNA-Asp [K14221]
- C0679_13665: tRNA-Asp [K14221]
- C0679_15520: tRNA-Asp [K14221]
- C0679_11635: tRNA-Cys [K14222]
- C0679_04020: tRNA-Gln [K14223]
- C0679_11645: tRNA-Gln [K14223]
- C0679_13660: tRNA-Gln [K14223]
- C0679_01025: tRNA-Glu [K14224]
- C0679_11690: tRNA-Glu [K14224]
- C0679_13670: tRNA-Glu [K14224]
- C0679_00490: tRNA-Gly [K14225]
- C0679_01055: tRNA-Gly [K14225]
- C0679_11640: tRNA-Gly [K14225]
- C0679_13630: tRNA-Gly [K14225]
- C0679_14110: tRNA-Gly [K14225]
- C0679_09290: tRNA-His [K14226]
- C0679_11650: tRNA-His [K14226]
- C0679_11725: tRNA-Ile [K14227]
- C0679_13625: tRNA-Ile [K14227]
- C0679_00495: tRNA-Leu [K14228]
- C0679_01050: tRNA-Leu [K14228]
- C0679_11630: tRNA-Leu [K14228]
- C0679_13645: tRNA-Leu [K14228]
- C0679_13650: tRNA-Leu [K14228]
- C0679_00485: tRNA-Lys [K14229]
- C0679_01045: tRNA-Lys [K14229]
- C0679_13655: tRNA-Lys [K14229]
- C0679_09285: tRNA-Met [K14230]
- C0679_09295: tRNA-Met [K14230]
- C0679_11680: tRNA-Met [K14230]
- C0679_15525: tRNA-Met [K14230]
- C0679_11670: tRNA-Phe [K14231]
- C0679_15515: tRNA-Phe [K14231]
- C0679_00505: tRNA-Pro [K14232]
- C0679_13635: tRNA-Pro [K14232]
- C0679_00130: tRNA-Ser [K14233]
- C0679_09280: tRNA-Ser [K14233]
- C0679_11705: tRNA-Ser [K14233]
- C0679_13675: tRNA-Ser [K14233]
- C0679_00480: tRNA-Thr [K14234]
- C0679_00910: tRNA-Thr [K14234]
- C0679_01035: tRNA-Thr [K14234]
- C0679_11665: tRNA-Thr [K14234]
- C0679_11655: tRNA-Trp [K14235]
- C0679_01040: tRNA-Tyr [K14236]
- C0679_11660: tRNA-Tyr [K14236]
- C0679_00475: tRNA-Val [K14237]
- C0679_01030: tRNA-Val [K14237]
- C0679_11685: tRNA-Val [K14237]
